Valine, leucine and isoleucine biosynthesis - Arabidopsis thaliana (thale cress)
KEGG pathway ath00290
Organism: Arabidopsis thaliana (thale cress) (Eukaryotes > Plants > Eudicots > Mustard family)
Class: Metabolism > Amino acid metabolism

## Valine/isoleucine biosynthesis, pyruvate => valine / 2-oxobutanoate => isoleucine (module M00019, complete in this genome)
Step 1: Pyruvate => (S)-2-Acetolactate. (S)-2-Acetolactate + CO2 <=> 2 Pyruvate (R00226, EC 2.2.1.6). Catalysed by acetolactate synthase I/II/III large subunit: CSR1 (AT3G48560); acetolactate synthase I/III small subunit: AT2G31810, VAT1 (AT5G16290).
Step 2: (S)-2-Acetolactate <=> 3-Hydroxy-3-methyl-2-oxobutanoic acid (R05071, EC 1.1.1.86). Catalysed by ketol-acid reductoisomerase: AT3G58610.
Step 3: 3-Hydroxy-3-methyl-2-oxobutanoic acid <=> (R)-2,3-Dihydroxy-3-methylbutanoate. (R)-2,3-Dihydroxy-3-methylbutanoate + NADP+ <=> 3-Hydroxy-3-methyl-2-oxobutanoic acid + NADPH + H+ (R04440, EC 1.1.1.86). Catalysed by ketol-acid reductoisomerase: AT3G58610.
- Alternative to steps 2-3: (S)-2-Acetolactate => (R)-2,3-Dihydroxy-3-methylbutanoate. (R)-2,3-Dihydroxy-3-methylbutanoate + NADP+ <=> (S)-2-Acetolactate + NADPH + H+ (R04439, EC 1.1.1.86). Catalysed by ketol-acid reductoisomerase: AT3G58610.
Step 4: (R)-2,3-Dihydroxy-3-methylbutanoate => 3-Methyl-2-oxobutanoic acid. (R)-2,3-Dihydroxy-3-methylbutanoate <=> 3-Methyl-2-oxobutanoic acid + H2O (R04441, EC 4.2.1.9). Catalysed by dihydroxy-acid dehydratase: AT3G23940.
Step 5: 3-Methyl-2-oxobutanoic acid => L-Valine. L-Valine + 2-Oxoglutarate <=> 3-Methyl-2-oxobutanoic acid + L-Glutamate (R01214, EC 2.6.1.42). Catalysed by branched-chain amino acid aminotransferase: BCAT-1 (AT1G10060), BCAT-2 (AT1G10070), BCAT7 (AT1G50090), AT1G50110, BCAT3 (AT3G49680), ATBCAT-5 (AT5G65780).
Step 6: New starting compound: 2-Oxobutanoate => (S)-2-Aceto-2-hydroxybutanoate. Pyruvate + 2-Oxobutanoate <=> (S)-2-Aceto-2-hydroxybutanoate + CO2 (R08648, EC 2.2.1.6). Catalysed by acetolactate synthase I/II/III large subunit: CSR1; acetolactate synthase I/III small subunit: AT2G31810, VAT1.
Step 7: (S)-2-Aceto-2-hydroxybutanoate <=> (R)-3-Hydroxy-3-methyl-2-oxopentanoate (R05069, EC 1.1.1.86). Catalysed by ketol-acid reductoisomerase: AT3G58610.
Step 8: (R)-3-Hydroxy-3-methyl-2-oxopentanoate <=> (R)-2,3-Dihydroxy-3-methylpentanoate. (R)-2,3-Dihydroxy-3-methylpentanoate + NADP+ <=> (R)-3-Hydroxy-3-methyl-2-oxopentanoate + NADPH + H+ (R05068, EC 1.1.1.86). Catalysed by ketol-acid reductoisomerase: AT3G58610.
Step 9: (R)-2,3-Dihydroxy-3-methylpentanoate => (S)-3-Methyl-2-oxopentanoic acid. (R)-2,3-Dihydroxy-3-methylpentanoate <=> (S)-3-Methyl-2-oxopentanoic acid + H2O (R05070, EC 4.2.1.9). Catalysed by dihydroxy-acid dehydratase: AT3G23940.
Step 10: (S)-3-Methyl-2-oxopentanoic acid => L-Isoleucine. L-Isoleucine + 2-Oxoglutarate <=> (S)-3-Methyl-2-oxopentanoic acid + L-Glutamate (R02199, EC 2.6.1.42). Catalysed by branched-chain amino acid aminotransferase: BCAT-1, BCAT-2, BCAT7, AT1G50110, BCAT3, ATBCAT-5.

## Leucine biosynthesis, 2-oxoisovalerate => 2-oxoisocaproate (module M00432, complete in this genome)
Step 1: 3-Methyl-2-oxobutanoic acid + Acetyl-CoA => alpha-Isopropylmalate. alpha-Isopropylmalate + CoA <=> Acetyl-CoA + 3-Methyl-2-oxobutanoic acid + H2O (R01213, EC 2.3.3.13). Catalysed by 2-isopropylmalate synthase: MAML-4 (AT1G18500), IMS1 (AT1G74040).
Step 2: alpha-Isopropylmalate <=> (2R,3S)-3-Isopropylmalate. alpha-Isopropylmalate <=> 2-Isopropylmaleate + H2O (R03968, EC 4.2.1.33). Catalysed by 3-isopropylmalate/(R)-2-methylmalate dehydratase large subunit: IIL1 (AT4G13430); 3-isopropylmalate/(R)-2-methylmalate dehydratase small subunit: AT2G43090; 3-isopropylmalate/methylthioalkylmalate dehydratase small subunit: IPMI2 (AT2G43100), IPMI1 (AT3G58990). Then: (2R,3S)-3-Isopropylmalate <=> 2-Isopropylmaleate + H2O (R04001, EC 4.2.1.33). Catalysed by 3-isopropylmalate/(R)-2-methylmalate dehydratase large subunit: IIL1; 3-isopropylmalate/(R)-2-methylmalate dehydratase small subunit: AT2G43090; 3-isopropylmalate/methylthioalkylmalate dehydratase small subunit: IPMI2, IPMI1.
Step 3: (2R,3S)-3-Isopropylmalate => 4-Methyl-2-oxopentanoate. (2R,3S)-3-Isopropylmalate + NAD+ <=> (2S)-2-Isopropyl-3-oxosuccinate + NADH + H+ (R04426, EC 1.1.1.85). Catalysed by 3-isopropylmalate dehydrogenase: IMD3 (AT1G31180), IMD2 (AT1G80560); 3-isopropylmalate/methylthioalkylmalate dehydrogenase: IMD1 (AT5G14200). Then: 4-Methyl-2-oxopentanoate + CO2 <=> (2S)-2-Isopropyl-3-oxosuccinate (R01652). Non-enzymatic.

## Isoleucine biosynthesis, pyruvate => 2-oxobutanoate (module M00535, partly present)
Step 1: Pyruvate => (R)-2-Methylmalate. Reaction R07399. No gene is listed for this step.
Step 2: (R)-2-Methylmalate => 2-Methylmaleate. (R)-2-Methylmalate <=> 2-Methylmaleate + H2O (R03896, EC 4.2.1.35). Catalysed by 3-isopropylmalate/(R)-2-methylmalate dehydratase large subunit: IIL1; 3-isopropylmalate/(R)-2-methylmalate dehydratase small subunit: AT2G43090.
Step 3: 2-Methylmaleate => D-erythro-3-Methylmalate. 2-Methylmaleate + H2O <=> D-erythro-3-Methylmalate (R03898, EC 4.2.1.35). Catalysed by 3-isopropylmalate/(R)-2-methylmalate dehydratase large subunit: IIL1; 3-isopropylmalate/(R)-2-methylmalate dehydratase small subunit: AT2G43090.
Step 4: D-erythro-3-Methylmalate => 2-Oxobutanoate. 2-Oxobutanoate + CO2 + NADH + H+ <=> D-erythro-3-Methylmalate + NAD+ (R00994, EC 1.1.1.85). Catalysed by 3-isopropylmalate dehydrogenase: IMD3, IMD2.

## Further reactions
- L-Threonine => 2-Oxobutanoate. L-Threonine <=> 2-Oxobutanoate + Ammonia (R00996, EC 4.3.1.19). Catalysed by threonine dehydratase: OMR1 (AT3G10050).
- L-Leucine <=> 4-Methyl-2-oxopentanoate. L-Leucine + 2-Oxoglutarate <=> 4-Methyl-2-oxopentanoate + L-Glutamate (R01090, EC 2.6.1.42). Catalysed by branched-chain amino acid aminotransferase: BCAT-1, BCAT-2, BCAT7, AT1G50110, BCAT3, ATBCAT-5.

## Compounds on the reference map, across all species
Pyruvate; Acetyl-CoA; 2-Oxobutanoate; L-Leucine; 3-Methyl-2-oxobutanoic acid; L-Valine; L-Threonine; 4-Methyl-2-oxopentanoate; L-Isoleucine; (S)-3-Methyl-2-oxopentanoic acid; 2-Methylmaleate; alpha-Isopropylmalate; (R)-2-Methylmalate; 2-Isopropylmaleate; 3-Hydroxy-3-methyl-2-oxobutanoic acid; (2S)-2-Isopropyl-3-oxosuccinate; (R)-2,3-Dihydroxy-3-methylbutanoate; (2R,3S)-3-Isopropylmalate; (S)-2-Aceto-2-hydroxybutanoate; (R)-2,3-Dihydroxy-3-methylpentanoate; (S)-2-Acetolactate; D-erythro-3-Methylmalate; (R)-3-Hydroxy-3-methyl-2-oxopentanoate

## Modules complete in this genome
- Valine/isoleucine biosynthesis, pyruvate => valine / 2-oxobutanoate => isoleucine (M00019)
- Isoleucine biosynthesis, threonine => 2-oxobutanoate => isoleucine (M00570)
- Leucine biosynthesis, 2-oxoisovalerate => 2-oxoisocaproate (M00432)

## Related pathways
- Glycine, serine and threonine metabolism; Valine, leucine and isoleucine degradation; Pyruvate metabolism

## References
- Xu H et al. Isoleucine biosynthesis in Leptospira interrogans serotype lai strain 56601 proceeds via a threonine-independent pathway. J Bacteriol 186:5400-9 (2004) doi:10.1128/JB.186.16.5400-5409.2004
